NAD(+) biosynthesis in Undibacter mobilis

Class: Cofactor biosynthesis. Proteins placed by automatic annotation (unreviewed entries).

Sub-pathway: nicotinate D-ribonucleotide from nicotinate
Step 1 of 1: nicotinate phosphoribosyltransferase (EC 6.3.4.21). Genes: DXH78_17580 (A0A371B0G0)
  5-phospho-alpha-D-ribose 1-diphosphate + nicotinate + ATP + H2O = nicotinate beta-D-ribonucleotide + ADP + phosphate + diphosphate [RHEA:36163]

Sub-pathway: deamido-NAD(+) from nicotinate D-ribonucleotide
Step 1 of 1: nicotinate-nucleotide adenylyltransferase (EC 2.7.7.18). Genes: nadD (DXH78_06500, A0A371BA34)
  nicotinate beta-D-ribonucleotide + ATP + H(+) = deamido-NAD(+) + diphosphate [RHEA:22860]

Sub-pathway: NAD(+) from deamido-NAD(+) (L-Gln route)
Step 1 of 1: NAD(+) synthase (glutamine-hydrolyzing) (EC 6.3.5.1). Genes: nadE (DXH78_15250, A0A371B371)
  deamido-NAD(+) + L-glutamine + ATP + H2O = L-glutamate + AMP + diphosphate + NAD(+) + H(+) [RHEA:24384]
